Organism: Billgrantia pellis. Proteins placed by automatic annotation (unreviewed entries).

Sub-pathway: GMP from XMP (L-Gln route)
Step 1 of 1: GMP synthase (glutamine-hydrolyzing) (EC 6.3.5.2). Genes: guaA (F0A17_12080, A0A7V7G0H1)
  XMP + L-glutamine + ATP + H2O = GMP + L-glutamate + AMP + diphosphate + 2 H(+) [RHEA:11680]

Pathway: GMP biosynthesis (purine metabolism) in Billgrantia pellis.
